# Inositol phosphate metabolism - Paracoccus qomolangmaensis
KEGG pathway pqo00562
Organism: Paracoccus qomolangmaensis (Prokaryotes > Bacteria > Alphaproteobacteria > Paracoccus)
The steps and any description are KEGG's general ones. This genome's genes are matched to them by orthology.
Only part of this genome's gene assignments is listed here.
Class: Metabolism > Carbohydrate metabolism

[Reactions]
  Glycerone phosphate => D-Glyceraldehyde 3-phosphate. D-Glyceraldehyde 3-phosphate <=> Glycerone phosphate (R01015, EC 5.3.1.1). Catalysed by triosephosphate isomerase (TIM): tpiA (PXD02_10920).
